Organism: Pseudoalteromonas luteoviolacea DSM 6061. Proteins placed by automatic annotation (unreviewed entries).

Sub-pathway: dimethylallyl diphosphate from (2E)-4-hydroxy-3-methylbutenyl diphosphate
Step 1 of 1: 4-hydroxy-3-methylbut-2-enyl diphosphate reductase (EC 1.17.7.4). Genes: ispH (N475_02490, A0A161ZXM8)
  dimethylallyl diphosphate + 2 oxidized [2Fe-2S]-[ferredoxin] + H2O = (2E)-4-hydroxy-3-methylbut-2-enyl diphosphate + 2 reduced [2Fe-2S]-[ferredoxin] + 2 H(+) [RHEA:24825]
  isopentenyl diphosphate + 2 oxidized [2Fe-2S]-[ferredoxin] + H2O = (2E)-4-hydroxy-3-methylbut-2-enyl diphosphate + 2 reduced [2Fe-2S]-[ferredoxin] + 2 H(+) [RHEA:24488]

Pathway: dimethylallyl diphosphate biosynthesis (isoprenoid biosynthesis) in Pseudoalteromonas luteoviolacea DSM 6061.
